N(7)-methylguanine-tRNA biosynthesis in Vibrio alginolyticus NBRC 15630 = ATCC 17749

Class: tRNA modification. Proteins placed by automatic annotation (unreviewed entries).

Member: tRNA (guanine(46)-N(7))-methyltransferase (EC 2.1.1.33). Genes: trmB (N646_1715, A0A2I3CA08)
  guanosine(46) in tRNA + S-adenosyl-L-methionine = N(7)-methylguanosine(46) in tRNA + S-adenosyl-L-homocysteine [RHEA:42708]
